Organism: Oryza sativa ssp. indica
Source: MapMan bin assignment (PLAZA 5.0)

Genes assigned to this bin (3):
- OsR498G0510464300.01
- OsR498G1220834100.01
- OsR498G1119331600.01

MapMan bin: Cytoskeleton organisation > microfilament network > myosin microfilament-based motor protein activities > myosin adaptor protein (MadA)
Identifier: 20.2.4.4
Parent bin: Cytoskeleton organisation > microfilament network > myosin microfilament-based motor protein activities
